# Amino acid metabolism > biosynthesis > aspartate family > aspartate-derived amino acids > methionine > salvage pathway

Organism: Glycine max
Source: MapMan bin assignment (PLAZA 5.0)

Amino acid metabolism > biosynthesis > aspartate family > aspartate-derived amino acids > methionine > salvage pathway > methylthioadenosine nucleosidase (MTN) (4):
Glyma.04G006001, LOC100779419, LOC100800253, LOC100809191

Amino acid metabolism > biosynthesis > aspartate family > aspartate-derived amino acids > methionine > salvage pathway > methylthioribose kinase (MTK) (4):
- Glyma.01G244132
- Glyma.01G244200
- LOC100807564 (methylthioribose kinase 1-like)
- LOC100818359 (methylthioribose kinase)

Amino acid metabolism > biosynthesis > aspartate family > aspartate-derived amino acids > methionine > salvage pathway > methylthioribose-1-phosphate isomerase (MTI) (2):
Glyma.15G178566 LOC100799311

Amino acid metabolism > biosynthesis > aspartate family > aspartate-derived amino acids > methionine > salvage pathway > trifunctional methylthioribulose-1-phosphate dehydratase/enolase/phosphatase (DEP) (4):
LOC100794485, LOC100796209, LOC100817732, LOC121173119

Amino acid metabolism > biosynthesis > aspartate family > aspartate-derived amino acids > methionine > salvage pathway > acireductone dioxygenase (ARD) (4):
- LOC100306042 (putative 1,2-dihydroxy-3-keto-5-methylthiopentene dioxygenase)
- LOC100500592 (1,2-dihydroxy-3-keto-5-methylthiopentene dioxygenase-like protein)
- LOC100500632 (1,2-dihydroxy-3-keto-5-methylthiopentene dioxygenase 4)
- LOC100812492 (putative 1,2-dihydroxy-3-keto-5-methylthiopentene dioxygenase)

Identifier: 4.1.2.2.6.4
Parent bin: Amino acid metabolism > biosynthesis > aspartate family > aspartate-derived amino acids > methionine
Child terms with annotated genes: Amino acid metabolism > biosynthesis > aspartate family > aspartate-derived amino acids > methionine > salvage pathway > methylthioadenosine nucleosidase (MTN) (4); Amino acid metabolism > biosynthesis > aspartate family > aspartate-derived amino acids > methionine > salvage pathway > methylthioribose kinase (MTK) (4); Amino acid metabolism > biosynthesis > aspartate family > aspartate-derived amino acids > methionine > salvage pathway > methylthioribose-1-phosphate isomerase (MTI) (2); Amino acid metabolism > biosynthesis > aspartate family > aspartate-derived amino acids > methionine > salvage pathway > trifunctional methylthioribulose-1-phosphate dehydratase/enolase/phosphatase (DEP) (4); Amino acid metabolism > biosynthesis > aspartate family > aspartate-derived amino acids > methionine > salvage pathway > acireductone dioxygenase (ARD) (4)
